# Lysosome - Stieleria magnilauensis
KEGG pathway smae04142
Organism: Stieleria magnilauensis (Prokaryotes > Bacteria > Planctomycetota > Stieleria)
Projected from a reference pathway through KEGG orthologs, so not all of it need apply to this organism.
Only part of this genome's gene assignments is listed here.
Class: Cellular Processes > Transport and catabolism

[Genes]
  nedA_1 (TBK1r_38820): sialidase-1 [K01186; EC 3.2.1.18]
